AGORA2 Klebsiella oxytoca ICU1 2b: Reactions with no subsystem
Organism: Klebsiella oxytoca ICU1 2b
1 reaction.

- 0.0030965 10-Formyltetrahydrofolate + 0.0030965 2-Demethylmenaquinone 8 + 0.0030965 5-Methyltetrahydrofolate + 0.0030965 acyl carrier protein + 0.025011 Peptidoglycan polymer (n subunits) + 0.0030965 Adenosylcobalamin + 0.42793 L-alanine + 0.0030965 S-Adenosyl-L-methionine + 0.2467 L-arginine + 0.20083 L-asparagine + 0.20083 L-aspartate + 40.1102 ATP + 0.0030965 calcium(2+) + 0.0030965 Chloride + 0.010648 cardiolipin (tetraoctadecanoyl, n-C18:0) + 0.010648 cardiolipin (14-methyl-hexadecanoyl, anteiso-C17) + 0.010648 cardiolipin (15-methyl-hexadecanoyl, iso-C17) + 0.0030965 Coenzyme A + 0.0030965 Co2+ + 0.025011 core oligosaccharide lipid A + 0.084104 CTP + 0.0030965 Cu2+ + 0.076147 L-cysteine + 0.014399 dATP + 0.017641 dCTP + 0.017641 dGTP + DNA replication + 0.02504 dTDP-L-rhamnose + 0.014399 dTTP + 0.0030965 Flavin adenine dinucleotide oxidized + 0.0030965 Fe2+ + 0.0030965 Fe3+ + 0.21909 L-glutamine + 0.21909 L-glutamate + 0.50987 Glycine + 0.0030965 Reduced glutathione + 0.13541 GTP + 35.5403 Water + 0.079264 L-histidine + 0.2418 L-isoleucine + 0.0030965 potassium + 0.02504 KDO(2)-lipid IV(A) with laurate + 0.37539 L-leucine + 0.28544 L-lysine + 0.1278 L-methionine + 0.0030965 magnesium + 0.0030965 Mn2+ + 0.0030965 Menaquinone 8 + 0.0030965 Nicotinamide adenine dinucleotide + 0.0030965 Nicotinamide adenine dinucleotide phosphate + 0.010648 phosphatidylethanolamine (dioctadecanoyl, n-C18:0) + 0.010648 Phosphatidylethanolamine (14-methyl-hexadecanoyl, anteiso-C17) + 0.010648 Phosphatidylethanolamine (15-methyl-hexadecanoyl, iso-C17) + 0.010648 Phosphatidylglycerol (dioctadecanoyl, n-C18:0) + 0.010648 Phosphatidylglycerol (14-methyl-hexadecanoyl, anteiso-C17) + 0.010648 Phosphatidylglycerol (15-methyl-hexadecanoyl, iso-C17) + 0.15452 L-phenylalanine + 0.0030965 Protoheme + 0.18435 L-proline + Protein biosynthesis + 0.0030965 Putrescine + 0.0030965 Pyridoxal 5-phosphate + 0.0030965 Ubiquinone-8 + 0.0030965 Riboflavin + RNA transcription + 0.17946 L-serine + 0.0030965 Siroheme + 0.0030965 sulfate + 0.0030965 Spermidine + 0.0030965 5,6,7,8-Tetrahydrofolate + 0.0030965 Thiamine diphosphate + 0.21107 L-threonine + 0.047202 L-tryptophan + 0.12068 L-tyrosine + 0.025011 Undecaprenyl diphosphate + 0.090832 UTP + 0.35223 L-valine + 0.0030965 Zinc → 0.025011 Peptidoglycan polymer (n-1 subunits) + 40 ADP + 0.0030965 apoprotein + Produced biomass + 0.0030965 Cobinamide + 0.0030965 5,6-Dimethylbenzimidazole + 40 proton + 39.9969 hydrogenphosphate + 0.4846 Diphosphate in the cytoplasm. bio1, no gene assigned.